Sphingolipid metabolism in Aspergillus leporis

Class: Lipid metabolism. Proteins placed by automatic annotation (unreviewed entries).

Other members. Genes: BDV29DRAFT_199270 (A0A5N5WJ63), BDV29DRAFT_198014 (A0A5N5WTB3), BDV29DRAFT_190274 (A0A5N5X5R1), BDV29DRAFT_170109 (A0A5N5X755)
